Coenzyme metabolism > thiamine pyrophosphate biosynthesis > hydroxymethylpyrimidine diphosphate biosynthesis > bifunctional hydroxymethylpyrimidine kinase and thiamine-phosphate diphosphorylase (Th1)
Daucus carota, MapMan bin assignment (PLAZA 5.0)

Identifier: 7.2.1.2
Parent bin: Coenzyme metabolism > thiamine pyrophosphate biosynthesis > hydroxymethylpyrimidine diphosphate biosynthesis

Genes assigned to this bin (2):
- DCAR_006692
- DCAR_025347
